Lipid metabolism > lipid degradation > fatty acid degradation > alternative beta-oxidation
Digitaria exilis, MapMan bin assignment (PLAZA 5.0)

Identifier: 5.7.3.3
Parent bin: Lipid metabolism > lipid degradation > fatty acid degradation
Child terms with annotated genes: Lipid metabolism > lipid degradation > fatty acid degradation > alternative beta-oxidation > monofunctional enoyl-CoA hydratase (3); Lipid metabolism > lipid degradation > fatty acid degradation > alternative beta-oxidation > monofunctionial hydroxyacyl-CoA dehydrogenase (3)

Lipid metabolism > lipid degradation > fatty acid degradation > alternative beta-oxidation > monofunctional enoyl-CoA hydratase (3):
Dexi2B01G0023540, Dexi2A01G0024860, Dexi2B01G0023560

Lipid metabolism > lipid degradation > fatty acid degradation > alternative beta-oxidation > monofunctionial hydroxyacyl-CoA dehydrogenase (3):
- Dexi2A01G0036760
- Dexi2B01G0035470
- Dexi3A01G0027620
